Organism: Lentilactobacillus curieae. Proteins placed by automatic annotation (unreviewed entries).

Sub-pathway: L-serine from 3-phospho-D-glycerate
Step 1 of 3: phosphoglycerate dehydrogenase (EC 1.1.1.95); 2-oxoglutarate reductase (EC 1.1.1.399). Genes: PL11_003665 (A0A1S6QHK4)
  (2R)-3-phosphoglycerate + NAD(+) = 3-phosphooxypyruvate + NADH + H(+) [RHEA:12641]
  (R)-2-hydroxyglutarate + NAD(+) = 2-oxoglutarate + NADH + H(+) [RHEA:49612]
Step 2 of 3: phosphoserine transaminase (EC 2.6.1.52). Genes: serC (PL11_003660, A0A1S6QHK0)
  O-phospho-L-serine + 2-oxoglutarate = 3-phosphooxypyruvate + L-glutamate [RHEA:14329]
  4-(phosphooxy)-L-threonine + 2-oxoglutarate = (R)-3-hydroxy-2-oxo-4-phosphooxybutanoate + L-glutamate [RHEA:16573]

Pathway: L-serine biosynthesis (amino-acid biosynthesis) in Lentilactobacillus curieae.
